A KEGG organism pathway
Organism: Paracoccus contaminans (Prokaryotes > Bacteria > Alphaproteobacteria > Paracoccus)
Projected from a reference pathway through KEGG orthologs, so not all of it need apply to this organism.

Reactions:
  trans-Hexadec-2-enoyl-CoA <=> (S)-3-Hydroxyhexadecanoyl-CoA. (S)-3-Hydroxyhexadecanoyl-CoA <=> trans-Hexadec-2-enoyl-CoA + H2O (R04738, EC 4.2.1.17). Catalysed by 3-hydroxyacyl-CoA dehydrogenase / enoyl-CoA hydratase / 3-hydroxybutyryl-CoA epimerase: B0A89_09645.
  (S)-3-Hydroxyhexadecanoyl-CoA <=> 3-Oxopalmitoyl-CoA. (S)-3-Hydroxyhexadecanoyl-CoA + NAD+ <=> 3-Oxopalmitoyl-CoA + NADH + H+ (R04737, EC 1.1.1.35). Catalysed by 3-hydroxyacyl-CoA dehydrogenase / enoyl-CoA hydratase / 3-hydroxybutyryl-CoA epimerase: B0A89_09645.
  trans-Tetradec-2-enoyl-CoA <=> (S)-3-Hydroxytetradecanoyl-CoA. (S)-3-Hydroxytetradecanoyl-CoA <=> trans-Tetradec-2-enoyl-CoA + H2O (R04740, EC 4.2.1.17). Catalysed by 3-hydroxyacyl-CoA dehydrogenase / enoyl-CoA hydratase / 3-hydroxybutyryl-CoA epimerase: B0A89_09645.
  (S)-3-Hydroxytetradecanoyl-CoA <=> 3-Oxotetradecanoyl-CoA. (S)-3-Hydroxytetradecanoyl-CoA + NAD+ <=> 3-Oxotetradecanoyl-CoA + NADH (R04739, EC 1.1.1.35). Catalysed by 3-hydroxyacyl-CoA dehydrogenase / enoyl-CoA hydratase / 3-hydroxybutyryl-CoA epimerase: B0A89_09645.
  2-trans-Dodecenoyl-CoA <=> (S)-3-Hydroxydodecanoyl-CoA. (S)-3-Hydroxydodecanoyl-CoA <=> 2-trans-Dodecenoyl-CoA + H2O (R04170, EC 4.2.1.17). Catalysed by 3-hydroxyacyl-CoA dehydrogenase / enoyl-CoA hydratase / 3-hydroxybutyryl-CoA epimerase: B0A89_09645.
  (S)-3-Hydroxydodecanoyl-CoA <=> 3-Oxododecanoyl-CoA. (S)-3-Hydroxydodecanoyl-CoA + NAD+ <=> 3-Oxododecanoyl-CoA + NADH + H+ (R04741, EC 1.1.1.35). Catalysed by 3-hydroxyacyl-CoA dehydrogenase / enoyl-CoA hydratase / 3-hydroxybutyryl-CoA epimerase: B0A89_09645.
  trans-Dec-2-enoyl-CoA <=> (S)-Hydroxydecanoyl-CoA. (S)-Hydroxydecanoyl-CoA <=> trans-Dec-2-enoyl-CoA + H2O (R04744, EC 4.2.1.17). Catalysed by 3-hydroxyacyl-CoA dehydrogenase / enoyl-CoA hydratase / 3-hydroxybutyryl-CoA epimerase: B0A89_09645.
  trans-Oct-2-enoyl-CoA <=> (S)-3-Hydroxyoctanoyl-CoA. (S)-3-Hydroxyoctanoyl-CoA <=> trans-Oct-2-enoyl-CoA + H2O (R04746, EC 4.2.1.17). Catalysed by 3-hydroxyacyl-CoA dehydrogenase / enoyl-CoA hydratase / 3-hydroxybutyryl-CoA epimerase: B0A89_09645.
  (S)-3-Hydroxyoctanoyl-CoA <=> 3-Oxooctanoyl-CoA. (S)-3-Hydroxyoctanoyl-CoA + NAD+ <=> 3-Oxooctanoyl-CoA + NADH + H+ (R04745, EC 1.1.1.35). Catalysed by 3-hydroxyacyl-CoA dehydrogenase / enoyl-CoA hydratase / 3-hydroxybutyryl-CoA epimerase: B0A89_09645.
  trans-Hex-2-enoyl-CoA <=> (S)-Hydroxyhexanoyl-CoA. (S)-Hydroxyhexanoyl-CoA <=> trans-Hex-2-enoyl-CoA + H2O (R04749, EC 4.2.1.17). Catalysed by 3-hydroxyacyl-CoA dehydrogenase / enoyl-CoA hydratase / 3-hydroxybutyryl-CoA epimerase: B0A89_09645.
  (S)-Hydroxyhexanoyl-CoA <=> 3-Oxohexanoyl-CoA. (S)-Hydroxyhexanoyl-CoA + NAD+ <=> 3-Oxohexanoyl-CoA + NADH + H+ (R04748, EC 1.1.1.35). Catalysed by 3-hydroxyacyl-CoA dehydrogenase / enoyl-CoA hydratase / 3-hydroxybutyryl-CoA epimerase: B0A89_09645.
  3-Oxohexanoyl-CoA <=> Butanoyl-CoA + Acetyl-CoA. Acetyl-CoA + Butanoyl-CoA <=> CoA + 3-Oxohexanoyl-CoA (R01177, EC 2.3.1.9). Catalysed by acetyl-CoA C-acetyltransferase: B0A89_08010, B0A89_09655, B0A89_14365.
  Crotonoyl-CoA <=> (S)-3-Hydroxybutanoyl-CoA. (S)-3-Hydroxybutanoyl-CoA <=> Crotonoyl-CoA + H2O (R03026, EC 4.2.1.17). Catalysed by 3-hydroxyacyl-CoA dehydrogenase / enoyl-CoA hydratase / 3-hydroxybutyryl-CoA epimerase: B0A89_09645.
  (S)-3-Hydroxybutanoyl-CoA <=> Acetoacetyl-CoA. (S)-3-Hydroxybutanoyl-CoA + NAD+ <=> Acetoacetyl-CoA + NADH + H+ (R01975, EC 1.1.1.35). Catalysed by 3-hydroxyacyl-CoA dehydrogenase / enoyl-CoA hydratase / 3-hydroxybutyryl-CoA epimerase: B0A89_09645.
  Acetoacetyl-CoA <=> Acetyl-CoA. 2 Acetyl-CoA <=> CoA + Acetoacetyl-CoA (R00238, EC 2.3.1.9). Catalysed by acetyl-CoA C-acetyltransferase: B0A89_08010, B0A89_09655, B0A89_14365.
  (S)-3-Hydroxybutanoyl-CoA <=> (R)-3-Hydroxybutanoyl-CoA (R03276, EC 5.1.2.3). Catalysed by 3-hydroxyacyl-CoA dehydrogenase / enoyl-CoA hydratase / 3-hydroxybutyryl-CoA epimerase: B0A89_09645.
  Glutaryl-CoA => Crotonoyl-CoA. Glutaryl-CoA + FAD <=> FADH2 + Crotonoyl-CoA + CO2 (R02487, EC 1.3.8.6). Catalysed by glutaryl-CoA dehydrogenase: B0A89_09385.
  Primary alcohol <=> Aldehyde. Primary alcohol + NAD+ <=> Aldehyde + NADH + H+ (R00623, EC 1.1.1.1). Catalysed by S-(hydroxymethyl)glutathione dehydrogenase / alcohol dehydrogenase: B0A89_05650.
  Aldehyde <=> Fatty acid. Aldehyde + NAD+ + H2O <=> Fatty acid + NADH + H+ (R00631, EC 1.2.1.3). Catalysed by aldehyde dehydrogenase (NAD+): B0A89_04770, B0A89_07585, B0A89_14290.
  Fatty acid => omega-Hydroxy fatty acid. Fatty acid + Oxygen + 2 Reduced rubredoxin + 2 H+ <=> omega-Hydroxy fatty acid + 2 Oxidized rubredoxin + H2O (R01347, EC 1.14.15.3). Catalysed by alkane 1-monooxygenase: B0A89_06825.
  Oxidized rubredoxin => Reduced rubredoxin. 2 Reduced rubredoxin + NAD+ + H+ <=> 2 Oxidized rubredoxin + NADH (R02000, EC 1.18.1.3). Catalysed by 3-phenylpropionate/trans-cinnamate dioxygenase ferredoxin reductase component: B0A89_04345.
  Reduced rubredoxin + Alkane => Primary alcohol + Oxidized rubredoxin. Alkane + 2 Reduced rubredoxin + Oxygen + 2 H+ <=> 2 Oxidized rubredoxin + Primary alcohol + H2O (R02281, EC 1.14.15.3). Catalysed by alkane 1-monooxygenase: B0A89_06825.

The pathway described above: Fatty acid degradation - Paracoccus contaminans
KEGG pathway pcon00071
Class: Metabolism > Lipid metabolism
